Organism: Streptomyces variegatus. Proteins placed by automatic annotation (unreviewed entries).

Sub-pathway: CDP-diacylglycerol from sn-glycerol 3-phosphate
Step 3 of 3: phosphatidate cytidylyltransferase (EC 2.7.7.41). Genes: UK15_20075 (A0A0M2GJE3)
  a 1,2-diacyl-sn-glycero-3-phosphate + CTP + H(+) = a CDP-1,2-diacyl-sn-glycerol + diphosphate [RHEA:16229]

Pathway: CDP-diacylglycerol biosynthesis (phospholipid metabolism) in Streptomyces variegatus.
